EMBL GEMs Thermogemmatispora carboxidivorans PM5: Histidine metabolism
Organism: Thermogemmatispora carboxidivorans PM5
14 reactions and 13 genes.
The model file names no subsystems; reactions are grouped by the subsystem or pathway that their identifiers have in BiGG, VMH, KEGG or MetaCyc, so a group may be only a fragment of its pathway.

- Allantoate + H2O ⇌ (-)-Ureidoglycolate + Urea in the cytosol. Allantoate amidinohydrolase  reversible (EC 3.5.3.4), no gene assigned.
- H2O + L-Histidinol phosphate → L-Histidinol + Phosphate in the cytosol. Histidinol-phosphatase (EC 3.1.3.15), no gene assigned.
- H2O + L-Histidinol + 2 NAD+ → 3 H+ + L-Histidine + 2 NADH in the cytosol. Histidinol dehydrogenase (EC 1.1.1.23), encoded by WP_052887770.1.
- L-Histidine → Ammonium + Urocanate in the cytosol. Histidase r (EC 4.3.1.3), encoded by WP_052891230.1.
- H2O + Urocanate → 4-Imidazolone-5-propanoate in the cytosol. Urocanase (EC 4.2.1.49), encoded by WP_052890531.1.
- H2O + 4-Imidazolone-5-propanoate → H+ + N-Formimidoyl-L-glutamate in the cytosol. Imidazolonepropionase (EC 3.5.2.7), encoded by WP_052889355.1 or WP_052891229.1.
- 2 H+ + H2O + N-Formimidoyl-L-glutamate → Ammonia + N-Formyl-L-glutamate in the cytosol. FORGLUIH (EC 3.5.3.13), encoded by WP_052888814.1.
- H2O + N-Formyl-L-glutamate → Formate + L-Glutamate + 2 H+ in the cytosol. N-Formyl-L-glutamate amidohydrolase (EC 3.5.1.68), no gene assigned.
- ATP + Alpha-D-Ribose 5-phosphate ⇌ AMP + H+ + 5-Phospho-alpha-D-ribose 1-diphosphate in the cytosol. Phosphoribosylpyrophosphate synthetase (EC 2.7.6.1), encoded by WP_052891078.1 or WP_052891545.1.
- ATP + 5-Phospho-alpha-D-ribose 1-diphosphate → Diphosphate + 1-(5-Phosphoribosyl)-ATP in the cytosol. ATP phosphoribosyltransferase (EC 2.4.2.17), encoded by WP_052889110.1.
- H2O + 1-(5-Phosphoribosyl)-ATP → H+ + Diphosphate + 1-(5-Phosphoribosyl)-AMP in the cytosol. Phosphoribosyl-ATP pyrophosphatase (EC 3.6.1.31), encoded by WP_081838693.1.
- H2O + 1-(5-Phosphoribosyl)-AMP → 1-(5-Phosphoribosyl)-5-[(5-phosphoribosylamino)methylideneamino]imidazole-4-carboxamide in the cytosol. Phosphoribosyl-AMP cyclohydrolase (EC 3.5.4.19), encoded by WP_081838693.1.
- 1-(5-Phosphoribosyl)-5-[(5-phosphoribosylamino)methylideneamino]imidazole-4-carboxamide ⇌ 5-[(5-phospho-1-deoxyribulos-1-ylamino)methylideneamino]-1-(5-phosphoribosyl)imidazole-4-carboxamide in the cytosol. 1-(5-phosphoribosyl)-5-[(5-phosphoribosylamino)methylideneamino)imidazole-4-carboxamide isomerase (EC 5.3.1.16), encoded by WP_052889107.1.
- L-Glutamine + 5-[(5-phospho-1-deoxyribulos-1-ylamino)methylideneamino]-1-(5-phosphoribosyl)imidazole-4-carboxamide → 5-Amino-1-(5-Phospho-D-ribosyl)imidazole-4-carboxamide + D-erythro-1-(Imidazol-4-yl)glycerol 3-phosphate + L-Glutamate + H+ in the cytosol. Imidazole-glycerol-3-phosphate synthase (EC 4.1.3.-), encoded by WP_052889106.1 or WP_052889108.1 or (WP_052889106.1 and WP_052889108.1).

Genes: WP_052889110.1, WP_052888814.1, WP_052891230.1, WP_052887770.1, WP_052889106.1, WP_052889108.1, WP_052889355.1, WP_052891229.1, WP_081838693.1, WP_052889107.1, WP_052891078.1, WP_052891545.1, WP_052890531.1